Organism: Drosophila melanogaster
EC: 5.4.2.3

Reactions catalysed:
N-Acetyl-D-Glucosamine 6-Phosphate <=> N-Acetyl-glucosamine 1-phosphate
N-Acetyl-D-Glucosamine 6-Phosphate => N-Acetyl-glucosamine 1-phosphate

Function:
Catalyzes the conversion of GlcNAc-6-P into GlcNAc-1-P during the synthesis of uridine diphosphate/UDP-GlcNAc, a sugar nucleotide critical to multiple glycosylation pathways including protein N- and O-glycosylation.

Enzyme or complex: Phosphoacetylglucosamine mutase (nst, UniProt Q9VTZ4)